L-methionine biosynthesis via salvage pathway in Propioniciclava coleopterorum

Class: Amino-acid biosynthesis. Proteins placed by automatic annotation (unreviewed entries).

Sub-pathway: S-methyl-5-thio-alpha-D-ribose 1-phosphate from S-methyl-5'-thioadenosine (phosphorylase route)
Step 1 of 1: S-methyl-5'-thioadenosine phosphorylase (EC 2.4.2.28). Genes: mtnP (G7070_00560, A0A6G7Y326)
  S-methyl-5'-thioadenosine + phosphate = 5-(methylsulfanyl)-alpha-D-ribose 1-phosphate + adenine [RHEA:11852]
